Cobalamin transport and metabolism - Notothenia coriiceps (black rockcod)
KEGG pathway ncc04980
Organism: Notothenia coriiceps (black rockcod) (Eukaryotes > Animals > Fishes > other Teleostei)
The steps and any description are KEGG's general ones. This genome's genes are matched to them by orthology.
Class: Organismal Systems > Digestive system

Interactions and regulation (reference wiring, genes placed by orthology)
  hcfc1a induces expression of mmachc.
  mmab activates Cob(II)alamin by binding.
  Cobamide coenzyme activates mmut.
  tcn2 binds Cyanocobalamin/Methylcobalamin/Cobamide coenzyme.
  tcn2 dissociates from Cyanocobalamin/Methylcobalamin/Cobamide coenzyme.
  Hydroxocobalamin/Cyanocobalamin/Methylcobalamin activates mmachc by binding.
  Cob(II)alamin binds 104947950 [MMADHC].
  Cob(II)alamin activates 104947950 [MMADHC] by binding.
  104947950 [MMADHC] changes state to Cob(II)alamin.
  [Methionine synthase]-cob(II)alamin activates mtrr by binding.

Genes
  104948022: methionine synthase-like [K00548; EC 2.1.1.13]
  mtrr (104954888): methionine synthase reductase [K00597; EC 1.16.1.8]
  mmab (104945026): cob(I)alamin adenosyltransferase [K00798; EC 2.5.1.17]
  mmut (104958546): methylmalonyl-CoA mutase, mitochondrial [K01847; EC 5.4.99.2]
  abcd4 (104951068): ATP-binding cassette sub-family D member 4 [K05678; EC 7.6.2.8]
  prdx1 (104949682): peroxiredoxin-1-like [K13279; EC 1.11.1.24]
  prdx2 (104959395): peroxiredoxin-1-like [K13279; EC 1.11.1.24]
  lmbrd1 (104944729): probable lysosomal cobalamin transporter [K14617]
  mmachc (104967760): cyanocobalamin reductase (cyanide-eliminating) / alkylcobalamin dealkylase [K14618; EC 1.16.1.6, 2.5.1.151]
  tcn2 (104950282): transcobalamin-2 [K14619]
  hcfc1a (104945730): host cell factor 1 [K14966]
  thap11 (104965827): THAP domain-containing protein 11 [K23211]
  104947950: cobalamin trafficking protein CblD [K26006]
